MapMan bin: Lipid metabolism > lipid degradation > phospholipase activities > phospholipase C activities > phospholipase C (nPLC)
Species: Zea mays
Database: MapMan bin assignment (PLAZA 5.0)
Identifier: 5.7.2.3.1
Parent bin: Lipid metabolism > lipid degradation > phospholipase activities > phospholipase C activities

Genes assigned to this bin (5):
LOC100280012, LOC100285723, LOC100384160, LOC100384643, LOC103644330
